Glycine, serine and threonine metabolism - Neobacillus niacini
KEGG pathway nna00260
Organism: Neobacillus niacini (Prokaryotes > Bacteria > Bacilli > Neobacillus)
Projected from a reference pathway through KEGG orthologs, so not all of it need apply to this organism.
Only part of this genome's gene assignments is listed here.
Class: Metabolism > Amino acid metabolism

Threonine biosynthesis, aspartate => homoserine => threonine (module M00018, partly present):
1) L-Aspartate => 4-Phospho-L-aspartate. Reaction R00480.
2) 4-Phospho-L-aspartate => L-Aspartate 4-semialdehyde. L-Aspartate 4-semialdehyde + Orthophosphate + NADP+ <=> 4-Phospho-L-aspartate + NADPH + H+ (R02291, EC 1.2.1.11). Catalysed by aspartate-semialdehyde dehydrogenase: asd (ACN6MT_24775).
3) L-Aspartate 4-semialdehyde <=> L-Homoserine. Reaction R01773 or R01775.
4) L-Homoserine => O-Phospho-L-homoserine. ATP + L-Homoserine <=> ADP + O-Phospho-L-homoserine (R01771, EC 2.7.1.39). Catalysed by homoserine kinase: thrB (ACN6MT_10455).
5) O-Phospho-L-homoserine => L-Threonine. O-Phospho-L-homoserine + H2O <=> L-Threonine + Orthophosphate (R01466, EC 4.2.3.1). Catalysed by threonine synthase: thrC (ACN6MT_22880).

Glycine cleavage system (module M00621, partly present):
1) Glycine + Lipoylprotein => [Protein]-S8-aminomethyldihydrolipoyllysine + CO2. Reaction R03425.
2) [Protein]-S8-aminomethyldihydrolipoyllysine + Tetrahydrofolate <=> Dihydrolipoylprotein + 5,10-Methylenetetrahydrofolate + Ammonia (R04125, EC 2.1.2.10). Catalysed by glycine cleavage system T protein (aminomethyltransferase): gcvT (ACN6MT_13065).
3) Dihydrolipoylprotein => Lipoylprotein. Dihydrolipoylprotein + NAD+ <=> Lipoylprotein + NADH + H+ (R03815, EC 1.8.1.4). Catalysed by dihydrolipoyl dehydrogenase: lpdA (ACN6MT_00365), lpdA (ACN6MT_13435), lpdA (ACN6MT_17360), lpdA (ACN6MT_19240), lpdA (ACN6MT_25650).
4) From the substrate of step 2: Glycine + Tetrahydrofolate => Ammonia + 5,10-Methylenetetrahydrofolate. Glycine + Tetrahydrofolate + NAD+ <=> 5,10-Methylenetetrahydrofolate + Ammonia + CO2 + NADH + H+ (R01221, EC 1.4.1.27). Catalysed by dihydrolipoyl dehydrogenase: lpdA; glycine cleavage system T protein (aminomethyltransferase): gcvT; glycine cleavage system H protein: gcvH (ACN6MT_09885).

Further reactions:
- Glycine <=> L-Serine. 5,10-Methylenetetrahydrofolate + Glycine + H2O <=> Tetrahydrofolate + L-Serine (R00945, EC 2.1.2.1). Catalysed by glycine hydroxymethyltransferase: glyA (ACN6MT_05175).
- L-Serine => Pyruvate. L-Serine <=> Pyruvate + Ammonia (R00220, EC 4.3.1.19). Catalysed by threonine dehydratase: ilvA (ACN6MT_04580), ilvA (ACN6MT_18535).
- 3-Phosphonooxypyruvate <=> O-Phospho-L-serine. O-Phospho-L-serine + 2-Oxoglutarate <=> 3-Phosphonooxypyruvate + L-Glutamate (R04173, EC 2.6.1.52). Catalysed by phosphoserine aminotransferase: serC (ACN6MT_24610).
- L-Threonine => 2-Oxobutanoate. L-Threonine <=> 2-Oxobutanoate + Ammonia (R00996, EC 4.3.1.19). Catalysed by threonine dehydratase: ilvA.
- L-Threonine => L-2-Amino-3-oxobutanoic acid. L-Threonine + NAD+ <=> L-2-Amino-3-oxobutanoic acid + NADH + H+ (R01465, EC 1.1.1.103). Catalysed by threonine 3-dehydrogenase: tdh (ACN6MT_00285).
- L-Serine => L-Tryptophan. L-Serine + Indoleglycerol phosphate <=> L-Tryptophan + D-Glyceraldehyde 3-phosphate + H2O (R02722, EC 4.2.1.20). Catalysed by tryptophan synthase alpha chain: trpA (ACN6MT_14970).
- 2-Phospho-D-glycerate <=> 3-Phospho-D-glycerate (R01518, EC 5.4.2.12). Catalysed by 2,3-bisphosphoglycerate-independent phosphoglycerate mutase: gpmI (ACN6MT_09580).
